Organism: Eucalyptus grandis
Source: EgrandisCyc enzyme list, placed on PMN pathways by enzyme name (computationally predicted pathway/genome database)

Reactions in order:
1. L-tyrosine + dioxygen + a reduced [NADPH-hemoprotein reductase] => N-hydroxy-L-tyrosine + H2O + an oxidized [NADPH-hemoprotein reductase] + H+ (EC 1.14.13.41)
   enzyme: tyrosine N-monooxygenase, encoded by Eucgr.H04897, Eucgr.H04912, Eucgr.H04913, Eucgr.H04899, Eucgr.H04914, Eucgr.E03816, Eucgr.B01522, Eucgr.E03811, Eucgr.E03692, Eucgr.I00270, Eucgr.I00268, Eucgr.I00267, Eucgr.I00272, Eucgr.E03537
2. N-hydroxy-L-tyrosine + dioxygen + a reduced [NADPH-hemoprotein reductase] => N,N-dihydroxy-L-tyrosine + an oxidized [NADPH-hemoprotein reductase] + H2O (EC 1.14.13.41)
   enzyme: tyrosine N-monooxygenase, encoded by Eucgr.H04897, Eucgr.H04912, Eucgr.H04913, Eucgr.H04899, Eucgr.H04914, Eucgr.E03816, Eucgr.B01522, Eucgr.E03811, Eucgr.E03692, Eucgr.I00270, Eucgr.I00268, Eucgr.I00267, Eucgr.I00272, Eucgr.E03537
3. H+ + N,N-dihydroxy-L-tyrosine => (E)-4-hydroxyphenylacetaldehyde oxime + CO2 + H2O (EC 1.14.13.41)
   enzyme: N,N-dihydroxy-L-tyrosine carboxy-lyase, encoded by Eucgr.H04897, Eucgr.H04912, Eucgr.H04913, Eucgr.H04899, Eucgr.H04914, Eucgr.E03816, Eucgr.B01522, Eucgr.E03811, Eucgr.E03692, Eucgr.I00270, Eucgr.I00268, Eucgr.I00267, Eucgr.I00272, Eucgr.E03537
4. (E)-4-hydroxyphenylacetaldehyde oxime => (Z)-[(4-hydroxyphenyl)acetaldehyde oxime]
   no enzyme is linked to this step in the database
5. (Z)-[(4-hydroxyphenyl)acetaldehyde oxime] => 4-hydroxyphenylacetonitrile + H2O
   no enzyme is linked to this step in the database
6. 4-hydroxyphenylacetonitrile + dioxygen + a reduced [NADPH-hemoprotein reductase] => (S)-4-hydroxymandelonitrile + H2O + an oxidized [NADPH-hemoprotein reductase] (EC 1.14.13.42)
   no enzyme is linked to this step in the database
7. UDP-α-D-glucose + (S)-4-hydroxymandelonitrile => H+ + UDP + dhurrin (EC 2.4.1.85)
   enzyme: UDP-glucose:p-hydroxymandelonitrile-O-glucosyltransferase, encoded by Eucgr.G02217, Eucgr.G03386, Eucgr.A00893, Eucgr.B00577, Eucgr.L00504

Genes (19): Eucgr.H04897, Eucgr.H04912, Eucgr.H04913, Eucgr.H04899, Eucgr.H04914, Eucgr.E03816, Eucgr.B01522, Eucgr.E03811, Eucgr.E03692, Eucgr.I00270, Eucgr.I00268, Eucgr.I00267, Eucgr.I00272, Eucgr.E03537, Eucgr.G02217, Eucgr.G03386, Eucgr.A00893, Eucgr.B00577, Eucgr.L00504

The pathway described above is: dhurrin biosynthesis

Identifier: PWY-861
Pathway class: Cyanogenic Glucoside Biosynthesis
Evidence in the reference record: computational

Summary (from the reference record of this pathway):
Dhurrin is a cyanogenic glucoside produced by seedlings of Sorghum bicolor. It functions as a plant defense compound. [PMID 11312134, 10585420]
